Organism: Eragrostis curvula
Source: MapMan bin assignment (PLAZA 5.0)

Genes assigned to this bin (5):
EJB05_02197, EJB05_53574, EJB05_29624, EJB05_55004, EJB05_18814

MapMan bin: RNA biosynthesis > transcriptional regulation > bZIP  transcription factor superfamily > TGA transcription factor activity > transcriptional co-activator (BOP)
Identifier: 15.5.4.4.2
Parent bin: RNA biosynthesis > transcriptional regulation > bZIP  transcription factor superfamily > TGA transcription factor activity
